MapMan bin: RNA processing > RNA surveillance > exosome complex > associated co-factor activities
Species: Quercus lobata
Database: MapMan bin assignment (PLAZA 5.0)
Identifier: 16.4.1.2
Parent bin: RNA processing > RNA surveillance > exosome complex
Child terms with annotated genes: RNA processing > RNA surveillance > exosome complex > associated co-factor activities > exoribonuclease (RRP6L) (2); RNA processing > RNA surveillance > exosome complex > associated co-factor activities > exoribonuclease (Dis3/RRP44) (1); RNA processing > RNA surveillance > exosome complex > associated co-factor activities > Nuclear Exosome Targeting (NEXT) activation complex (4); RNA processing > RNA surveillance > exosome complex > associated co-factor activities > RNA degradation surveillance factor (SOP1) (1); RNA processing > RNA surveillance > exosome complex > associated co-factor activities > poly(A) RNA polymerase (TRF4) (2); RNA processing > RNA surveillance > exosome complex > associated co-factor activities > SUPERKILLER (SKI) regulation complex (5); RNA processing > RNA surveillance > exosome complex > associated co-factor activities > regulatory cofactor (RST1) (1); RNA processing > RNA surveillance > exosome complex > associated co-factor activities > regulatory cofactor (RIPR) (1)

RNA processing > RNA surveillance > exosome complex > associated co-factor activities > exoribonuclease (RRP6L) (2):
LOC115952661 LOC115957461

RNA processing > RNA surveillance > exosome complex > associated co-factor activities > exoribonuclease (Dis3/RRP44) (1):
EMB2763

RNA processing > RNA surveillance > exosome complex > associated co-factor activities > Nuclear Exosome Targeting (NEXT) activation complex (4):
- LOC115975839 (uncharacterized LOC115975839)
- LOC115960633 (RNA-binding (RRM/RBD/RNP motifs) family protein)
- QL02p068499
- QL11p008827

RNA processing > RNA surveillance > exosome complex > associated co-factor activities > RNA degradation surveillance factor (SOP1) (1):
LOC115959491

RNA processing > RNA surveillance > exosome complex > associated co-factor activities > poly(A) RNA polymerase (TRF4) (2):
- QL08p021548
- QL05p086116

RNA processing > RNA surveillance > exosome complex > associated co-factor activities > SUPERKILLER (SKI) regulation complex (5):
- LOC115985420 (RNA helicase, ATP-dependent, SK12/DOB1 protein)
- QL02p016300
- QL12p024915
- QL93p2004_0004
- VIP3 (Transducin/WD40 repeat-like superfamily protein)

RNA processing > RNA surveillance > exosome complex > associated co-factor activities > regulatory cofactor (RST1) (1):
RST1

RNA processing > RNA surveillance > exosome complex > associated co-factor activities > regulatory cofactor (RIPR) (1):
LOC115957565
